Mycolic acid biosynthesis in Streptomyces sporangiiformans

Class: Lipid metabolism. Proteins placed by automatic annotation (unreviewed entries).

Member: enoyl-[acyl-carrier-protein] reductase (NADH) (EC 1.3.1.9). Genes: fabI (FGD71_025025, A0A505D4X2)
  a 2,3-saturated acyl-[ACP] + NAD(+) = a (2E)-enoyl-[ACP] + NADH + H(+) [RHEA:10240]
